Pathway: Arginine biosynthesis - Gluconobacter sphaericus
KEGG pathway gsp00220
Organism: Gluconobacter sphaericus (Prokaryotes > Bacteria > Alphaproteobacteria > Gluconobacter)
The steps and any description are KEGG's general ones. This genome's genes are matched to them by orthology.
Class: Metabolism > Amino acid metabolism

[Ornithine biosynthesis, glutamate => ornithine (module M00028, complete in this genome)]
Step 1: L-Glutamate => N-Acetyl-L-glutamate. Acetyl-CoA + L-Glutamate <=> CoA + N-Acetyl-L-glutamate (R00259, EC 2.3.1.1). Catalysed by glutamate N-acetyltransferase / amino-acid N-acetyltransferase: argJ (IGS75_09775).
Step 2: N-Acetyl-L-glutamate => N-Acetyl-L-glutamate 5-phosphate. ATP + N-Acetyl-L-glutamate <=> ADP + N-Acetyl-L-glutamate 5-phosphate (R02649, EC 2.7.2.8). Catalysed by acetylglutamate kinase: argB (IGS75_10545).
Step 3: N-Acetyl-L-glutamate 5-phosphate => N-Acetyl-L-glutamate 5-semialdehyde. N-Acetyl-L-glutamate 5-semialdehyde + Orthophosphate + NADP+ <=> N-Acetyl-L-glutamate 5-phosphate + NADPH + H+ (R03443, EC 1.2.1.38). Catalysed by N-acetyl-gamma-glutamyl-phosphate reductase: argC (IGS75_08415).
Step 4: N-Acetyl-L-glutamate 5-semialdehyde => N-Acetylornithine. N-Acetylornithine + 2-Oxoglutarate <=> N-Acetyl-L-glutamate 5-semialdehyde + L-Glutamate (R02283, EC 2.6.1.11). Catalysed by acetylornithine/N-succinyldiaminopimelate aminotransferase: IGS75_06800.
Step 5: N-Acetylornithine <=> L-Ornithine. N-Acetylornithine + L-Glutamate <=> L-Ornithine + N-Acetyl-L-glutamate (R02282, EC 2.3.1.35). Catalysed by glutamate N-acetyltransferase / amino-acid N-acetyltransferase: argJ.

[Arginine biosynthesis, ornithine => arginine (module M00844, complete in this genome)]
Step 1: Carbamoyl phosphate + L-Ornithine => L-Citrulline. Carbamoyl phosphate + L-Ornithine <=> Orthophosphate + L-Citrulline (R01398, EC 2.1.3.3). Catalysed by ornithine carbamoyltransferase: argF (IGS75_06795).
Step 2: L-Citrulline + L-Aspartate => N-(L-Arginino)succinate. ATP + L-Citrulline + L-Aspartate <=> AMP + Diphosphate + N-(L-Arginino)succinate (R01954, EC 6.3.4.5). Catalysed by argininosuccinate synthase: IGS75_01785.
Step 3: N-(L-Arginino)succinate => L-Arginine + Fumarate. N-(L-Arginino)succinate <=> Fumarate + L-Arginine (R01086, EC 4.3.2.1). Catalysed by argininosuccinate lyase: argH (IGS75_11145).

[Ornithine-ammonia cycle (module M00978, partly present)]
Step 1: Ammonia => L-Glutamine. ATP + L-Glutamate + Ammonia <=> ADP + Orthophosphate + L-Glutamine (R00253, EC 6.3.1.2). Catalysed by glutamine synthetase: glnA (IGS75_06170).
Step 2: L-Glutamine => Carbamoyl phosphate. 2 ATP + L-Glutamine + HCO3- + H2O <=> 2 ADP + Orthophosphate + L-Glutamate + Carbamoyl phosphate (R00575, EC 6.3.5.5). Catalysed by carbamoyl-phosphate synthase large subunit: carB (IGS75_02110); carbamoyl-phosphate synthase small subunit: carA (IGS75_02105).
Step 3: Carbamoyl phosphate => L-Citrulline. Reaction R01398 (argF), as in step 1 of module M00844.
Step 4: L-Citrulline => N-(L-Arginino)succinate. Reaction R01954 (IGS75_01785), as in step 2 of module M00844.
Step 5: N-(L-Arginino)succinate => L-Arginine. Reaction R01086 (argH), as in step 3 of module M00844.
Step 6: L-Arginine => CO2 + Ammonia. Reaction R13308. No gene is listed for this step.

[Further reactions]
* L-Arginine => L-Ornithine + Urea. L-Arginine + H2O <=> L-Ornithine + Urea (R00551, EC 3.5.3.1). Catalysed by arginase: rocF (IGS75_08755).
* L-Glutamine => Ammonia. L-Glutamine + H2O <=> L-Glutamate + Ammonia (R00256, EC 3.5.1.2, 6.3.5.5). Catalysed by glutaminase: IGS75_11695; carbamoyl-phosphate synthase large subunit: carB; carbamoyl-phosphate synthase small subunit: carA; phosphoribosylformylglycinamidine synthase subunit PurQ / glutaminase: purQ (IGS75_12990).
* 2-Oxoglutarate => L-Glutamate. L-Aspartate + 2-Oxoglutarate <=> Oxaloacetate + L-Glutamate (R00355, EC 2.6.1.1). Catalysed by aspartate aminotransferase: IGS75_01135, IGS75_01140, IGS75_07630.

[Compounds on the reference map, across all species]
CO2; Ammonia; L-Glutamate; 2-Oxoglutarate; L-Aspartate; L-Arginine; L-Glutamine; L-Ornithine; Urea; Fumarate; Carbamoyl phosphate; L-Citrulline; N-Acetylornithine; N-Acetyl-L-glutamate; Urea-1-carboxylate; N-Acetyl-L-glutamate 5-semialdehyde; N-(L-Arginino)succinate; N-Acetyl-L-glutamate 5-phosphate; N-Acetyl-L-citrulline; LysW-L-glutamate; LysW-L-glutamyl 5-phosphate; LysW-L-glutamate 5-semialdehyde; LysW-L-ornithine

[Modules complete in this genome]
* Ornithine biosynthesis, glutamate => ornithine (M00028)
* Arginine biosynthesis, ornithine => arginine (M00844)

[Related pathways]
* Citrate cycle (TCA cycle); Pyrimidine metabolism; Alanine, aspartate and glutamate metabolism; Arginine and proline metabolism; D-Amino acid metabolism; Nitrogen metabolism
